Organism: Mus musculus (translated from human by orthology)
Evidence: text mining, prediction, high-throughput screens or automatic expansion of pathway diagrams; not curated as such by hand

Text-mined or predicted regulation:
Tfcp2 (Alpha-globin transcription factor CP2) induces transcription of [this gene product] [ExTRI; PMID 16782889]
Transcription factors without a cited paper, each regulates transcription of [this gene product]: Ctcf [ENCODE-proximal, PAZAR, DoRothEA confidence D]; E2f1 [ARACNe-GTEx, PAZAR, DoRothEA confidence D]; E2f4, Ets1, Foxa1, Hnf4a, Tfap2c [PAZAR, DoRothEA confidence D]; Smad5 [ReMap, DoRothEA confidence D]

Target: Uqcrc1
Identifier: Q9CZ13
Protein name: Cytochrome b-c1 complex subunit 1, mitochondrial